Protoporphyrin-IX biosynthesis in Paenibacillus yonginensis

Class: Porphyrin-containing compound metabolism. Proteins placed by automatic annotation (unreviewed entries).

Sub-pathway: 5-aminolevulinate from L-glutamyl-tRNA(Glu)
Step 1 of 2: glutamyl-tRNA reductase (EC 1.2.1.70). Genes: hemA (AWM70_13675, A0A1B1N253)
  (S)-4-amino-5-oxopentanoate + tRNA(Glu) + NADP(+) = L-glutamyl-tRNA(Glu) + NADPH + H(+) [RHEA:12344]
Step 2 of 2: glutamate-1-semialdehyde 2,1-aminomutase (EC 5.4.3.8). Genes: hemL (AWM70_13645, A0A1B1N265), hemL (AWM70_22190, A0A1B1N6B0)
  (S)-4-amino-5-oxopentanoate = 5-aminolevulinate [RHEA:14265]

Sub-pathway: coproporphyrinogen-III from 5-aminolevulinate
Step 1 of 4: porphobilinogen synthase (EC 4.2.1.24). Genes: AWM70_13650 (A0A1B1N243)
  2 5-aminolevulinate = porphobilinogen + 2 H2O + H(+) [RHEA:24064]
Step 4 of 4: uroporphyrinogen decarboxylase (EC 4.1.1.37). Genes: hemE (AWM70_03895, A0A1B1MXC1)
  uroporphyrinogen III + 4 H(+) = coproporphyrinogen III + 4 CO2 [RHEA:19865]
